Purine nucleoside salvage in Clostridium tepidiprofundi DSM 19306

Class: Purine metabolism. Proteins placed by automatic annotation (unreviewed entries).

Member: purine-nucleoside phosphorylase (EC 2.4.2.1). Genes: CLTEP_06630 (A0A151B762)
  a purine D-ribonucleoside + phosphate = a purine nucleobase + alpha-D-ribose 1-phosphate [RHEA:19805]
Member: purine-nucleoside phosphorylase (EC 2.4.2.1). Genes: punA_1 (CLTEP_01020, A0A151B737), punA_2 (CLTEP_01030, A0A151B7E3)
  a purine 2'-deoxy-D-ribonucleoside + phosphate = a purine nucleobase + 2-deoxy-alpha-D-ribose 1-phosphate [RHEA:36431]
